MapMan bin: Chromatin organisation > nucleosome remodeling > SWR1 chromatin remodeling complex > component SWC6
Species: Chenopodium quinoa
Database: MapMan bin assignment (MapMan store resource 546)
Identifier: 12.4.4.3
Parent bin: Chromatin organisation > nucleosome remodeling > SWR1 chromatin remodeling complex

Genes assigned to this bin (2):
- aur62001872-ra
- aur62009671-ra
